MapMan bin: Chromatin organisation > post-translational histone modification > histone deacetylation > HD1 histone deacetylase family > class-I histone deacetylase activities > SNL-HDA19 histone deacetylase complex > associated component SAP18
Species: Oryza sativa Kitaake
Database: MapMan bin assignment (PLAZA 5.0)
Identifier: 12.3.2.1.1.2.3
Parent bin: Chromatin organisation > post-translational histone modification > histone deacetylation > HD1 histone deacetylase family > class-I histone deacetylase activities > SNL-HDA19 histone deacetylase complex

Genes assigned to this bin (1):
- OsKitaake02g017700
